Vesicle trafficking > Golgi-ER retrograde trafficking > vesicle tethering > DSL1 tethering complex > component MIP2
Elaeis guineensis, MapMan bin assignment (PLAZA 5.0)

Identifier: 22.2.3.2.3
Parent bin: Vesicle trafficking > Golgi-ER retrograde trafficking > vesicle tethering > DSL1 tethering complex

Genes assigned to this bin (1):
- p5.00_sc00253_p0004
